Chorismate biosynthesis in Paenibacillus albus

Class: Metabolic intermediate biosynthesis. Proteins placed by automatic annotation (unreviewed entries).

Sub-pathway: chorismate from D-erythrose 4-phosphate and phosphoenolpyruvate
Step 2 of 7: 3-dehydroquinate synthase (EC 4.2.3.4). Genes: aroB (EJC50_14450, A0A3S9A4Q7)
  7-phospho-2-dehydro-3-deoxy-D-arabino-heptonate = 3-dehydroquinate + phosphate [RHEA:21968]
Step 3 of 7: 3-dehydroquinate dehydratase (EC 4.2.1.10). Genes: aroQ (EJC50_13835, A0A3S9A4I0)
  3-dehydroquinate = 3-dehydroshikimate + H2O [RHEA:21096]
Step 4 of 7: shikimate dehydrogenase (NADP(+)) (EC 1.1.1.25); quinate/shikimate dehydrogenase [NAD(P)(+)] (EC 1.1.1.282); quinate/shikimate dehydrogenase (NAD(+)) (EC 1.1.1.24). Genes: aroE (EJC50_12485, A0A3S9A3U8)
  shikimate + NADP(+) = 3-dehydroshikimate + NADPH + H(+) [RHEA:17737]
  L-quinate + NAD(+) = 3-dehydroquinate + NADH + H(+) [RHEA:22364]
  shikimate + NAD(+) = 3-dehydroshikimate + NADH + H(+) [RHEA:17741]
Step 5 of 7: shikimate kinase (EC 2.7.1.71). Genes: aroK (EJC50_22360, A0A3Q8XBN3)
  shikimate + ATP = 3-phosphoshikimate + ADP + H(+) [RHEA:13121]
Step 6 of 7: 3-phosphoshikimate 1-carboxyvinyltransferase (EC 2.5.1.19). Genes: aroA (EJC50_22355, A0A3S9A8R3)
  3-phosphoshikimate + phosphoenolpyruvate = 5-O-(1-carboxyvinyl)-3-phosphoshikimate + phosphate [RHEA:21256]
Step 7 of 7: chorismate synthase (EC 4.2.3.5). Genes: aroC (EJC50_16320, A0A3Q8X6A9), aroC (EJC50_14445, A0A3S9A4T6)
  5-O-(1-carboxyvinyl)-3-phosphoshikimate = chorismate + phosphate [RHEA:21020]
